Phosphatidylserine biosynthesis in Aythya fuligula

Class: Phospholipid metabolism. Proteins placed by automatic annotation (unreviewed entries).

Member: L-serine-phosphatidylethanolamine phosphatidyltransferase (EC 2.7.8.29). Genes: PTDSS2 (A0A6J3D3E9)
  a 1,2-diacyl-sn-glycero-3-phosphoethanolamine + L-serine = a 1,2-diacyl-sn-glycero-3-phospho-L-serine + ethanolamine [RHEA:27606]
  1-octadecanoyl-2-(4Z,7Z,10Z,13Z,16Z,19Z-docosahexaenoyl)-sn-glycero-3-phosphoethanolamine + L-serine = 1-octadecanoyl-2-(4Z,7Z,10Z,13Z,16Z,19Z-docosahexaenoyl)-sn-glycero-3-phosphoserine + ethanolamine [RHEA:41492]
  1-(1Z-octadecenyl)-2-(5Z,8Z,11Z,14Z- eicosatetraenoyl)-sn-glycero-3-phosphoethanolamine + L-serine = 1-(1Z-octadecenyl)-2-(5Z,8Z,11Z,14Z-eicosatetraenoyl)-sn-glycero-3-phospho-L-serine + ethanolamine [RHEA:41604]
  1-octadecanoyl-2-(5Z,8Z,11Z,14Z)-eicosatetraenoyl-sn-glycero-3-phosphoethanolamine + L-serine = 1-octadecanoyl-2-(5Z,8Z,11Z,14Z)-eicosatetraenoyl-sn-glycero-3-phosphoserine + ethanolamine [RHEA:41500]
  1-hexadecanoyl-2-(4Z,7Z,10Z,13Z,16Z,19Z-docosahexaenoyl)-sn-glycero-3-phosphoethanolamine + L-serine = 1-hexadecanoyl-2-(4Z,7Z,10Z,13Z,16Z,19Z-docosahexaenoyl)-sn-glycero-3-phosphoserine + ethanolamine [RHEA:41488]
  1-(1Z-octadecenyl)-2-(9Z-octadecenoyl)-sn-glycero-3-phosphoethanolamine + L-serine = 1-(1Z-octadecenyl)-2-(9Z-octadecenoyl)-sn-glycero-3-phospho-L-serine + ethanolamine [RHEA:41600]
  1-octadecanoyl-2-(9Z-octadecenoyl)-sn-glycero-3-phosphoethanolamine + L-serine = 1-octadecanoyl-2-(9Z-octadecenoyl)-sn-glycero-3-phospho-L-serine + ethanolamine [RHEA:40795]
  1-(1Z-octadecenyl)-2-(4Z,7Z,10Z,13Z,16Z,19Z-docosahexaenoyl)-sn-glycero-3-phosphoethanolamine + L-serine = 1-(1Z-octadecenyl)-2-(4Z,7Z,10Z,13Z,16Z,19Z-docosahexaenoyl)-sn-glycero-3-phospho-L-serine + ethanolamine [RHEA:41496]
  1-hexadecanoyl-2-(9Z-octadecenoyl)-sn-glycero-3-phosphoethanolamine + L-serine = 1-hexadecanoyl-2-(9Z-octadecenoyl)-sn-glycero-3-phospho-L-serine + ethanolamine [RHEA:41484]
Member: L-serine-phosphatidylethanolamine phosphatidyltransferase (EC 2.7.8.29). Genes: PTDSS1 (A0A6J3CFR9)
  a 1,2-diacyl-sn-glycero-3-phosphoethanolamine + L-serine = a 1,2-diacyl-sn-glycero-3-phospho-L-serine + ethanolamine [RHEA:27606]
  a 1,2-diacyl-sn-glycero-3-phosphocholine + L-serine = a 1,2-diacyl-sn-glycero-3-phospho-L-serine + choline [RHEA:45088]
